A KEGG organism pathway
Organism: Thermotoga petrophila RKU-10 (Prokaryotes > Bacteria > Thermotogota > Thermotoga)
The steps and any description are KEGG's general ones. This genome's genes are matched to them by orthology.

[Reactions]
* di-trans,poly-cis-Undecaprenyl diphosphate => di-trans,poly-cis-Undecaprenyl phosphate. di-trans,poly-cis-Undecaprenyl diphosphate + H2O <=> di-trans,poly-cis-Undecaprenyl phosphate + Orthophosphate (R05627, EC 3.6.1.27). Catalysed by undecaprenyl-diphosphatase: Tnap_0034.
* UDP-N-acetyl-D-glucosamine + di-trans,poly-cis-Undecaprenyl phosphate => N-Acetyl-alpha-D-glucosaminyl-diphospho-ditrans,octacis-undecaprenol. UDP-N-acetyl-D-glucosamine + di-trans,poly-cis-Undecaprenyl phosphate <=> N-Acetyl-alpha-D-glucosaminyl-diphospho-ditrans,octacis-undecaprenol + UMP (R12859, EC 2.7.8.33). Catalysed by UDP-GlcNAc:undecaprenyl-phosphate/decaprenyl-phosphate GlcNAc-1-phosphate transferase: Tnap_0124, Tnap_1259.
* N-Acetyl-alpha-D-glucosaminyl-diphospho-ditrans,octacis-undecaprenol + UDP-N-acetyl-D-mannosamine => N-Acetyl-beta-D-mannosaminyl-(1->4)-N-acetyl-alpha-D-glucosaminyl-diphospho-ditrans,octacis-undecaprenol. UDP-N-acetyl-D-mannosamine + N-Acetyl-alpha-D-glucosaminyl-diphospho-ditrans,octacis-undecaprenol <=> N-Acetyl-beta-D-mannosaminyl-(1->4)-N-acetyl-alpha-D-glucosaminyl-diphospho-ditrans,octacis-undecaprenol + UDP (R06129, EC 2.4.1.187). Catalysed by N-acetylglucosaminyldiphosphoundecaprenol N-acetyl-beta-D-mannosaminyltransferase: Tnap_0109.
* Phosphatidylglycerol + Glc2-DAG => GroP-Glc2DAG. Phosphatidylglycerol + Glc2-DAG <=> 1,2-Diacyl-sn-glycerol + GroP-Glc2DAG (R12900, EC 2.7.8.20). Catalysed by lipoteichoic acid synthase: Tnap_1103.
* Phosphatidylglycerol + GroP-Glc2DAG => Polyglycerolphosphate lipoteichoic acid. n Phosphatidylglycerol + GroP-Glc2DAG <=> n 1,2-Diacyl-sn-glycerol + Polyglycerolphosphate lipoteichoic acid (R12901). Catalysed by lipoteichoic acid synthase: Tnap_1103.
* Phosphatidylglycerol + GroP-Gal-Glc-DAG => Polyglycerolphosphate lipoteichoic acid. n Phosphatidylglycerol + GroP-Gal-Glc-DAG <=> n 1,2-Diacyl-sn-glycerol + Polyglycerolphosphate lipoteichoic acid (R12813). Catalysed by lipoteichoic acid synthase: Tnap_1103.

Name of this pathway: Teichoic acid biosynthesis - Thermotoga petrophila RKU-10
KEGG pathway tnp00552
Class: Metabolism > Glycan biosynthesis and metabolism
